MapMan bin: RNA biosynthesis > DNA-dependent RNA polymerase (Pol) complexes > Pol I catalytic components > subunit 1
Species: Daucus carota
Database: MapMan bin assignment (PLAZA 5.0)
Identifier: 15.1.1.1
Parent bin: RNA biosynthesis > DNA-dependent RNA polymerase (Pol) complexes > Pol I catalytic components

Genes assigned to this bin (1):
- DCAR_020471
